Organism: Bondarzewia mesenterica. Proteins placed by automatic annotation (unreviewed entries).

Sub-pathway: allantoate from (S)-allantoin
Step 1 of 1: allantoinase (EC 3.5.2.5). Genes: EW146_g9357 (A0A4S4L700)
  (S)-allantoin + H2O = allantoate + H(+) [RHEA:17029]

Pathway: (S)-allantoin degradation (nitrogen metabolism) in Bondarzewia mesenterica.
